Peroxisome - Chelatococcus sp. CO-6
KEGG pathway chel04146
Organism: Chelatococcus sp. CO-6 (Prokaryotes > Bacteria > Alphaproteobacteria > Chelatococcus)
The steps and any description are KEGG's general ones. This genome's genes are matched to them by orthology.
Class: Cellular Processes > Transport and catabolism

Peroxisomes are essential organelles that play a key role in redox signalling and lipid homeostasis. They contribute to many crucial metabolic processes such as fatty acid oxidation, biosynthesis of ether lipids and free radical detoxification. The biogenesis of peroxisomes starts with the early peroxins PEX3, PEX16 and PEX19 and proceeds via several steps. The import of membrane proteins into peroxisomes needs PEX19 for recognition, targeting and insertion via docking at PEX3. Matrix proteins in the cytosol are recognized by peroxisomal targeting signals (PTS) and transported to the docking complex at the peroxisomal membrane. Peroxisomes' deficiencies lead to severe and often fatal inherited peroxisomal disorders (PD). PDs are usually classified in two groups. The first group is disorders of peroxisome biogenesis which include Zellweger syndrome, and the second group is single peroxisomal enzyme deficiencies.

Genes:
* AL346_17435: acyl-CoA transferase [K01796; EC 5.1.99.4]
* AL346_02245: long-chain fatty acid--CoA ligase [K01897; EC 6.2.1.3]
* AL346_03455: long-chain fatty acid--CoA ligase [K01897; EC 6.2.1.3]
* AL346_12525: long-chain fatty acid--CoA ligase [K01897; EC 6.2.1.3]
* AL346_06045: hypothetical protein [K03426; EC 3.6.1.22]
* AL346_20250: MCD, Malonyl-CoA decarboxylase MCD [K01578; EC 4.1.1.9]
* AL346_01145: isocitrate dehydrogenase [K00031; EC 1.1.1.42]
* AL346_16360: catalase [K03781; EC 1.11.1.6]
* AL346_04755: superoxide dismutase [K04565; EC 1.15.1.1]
* AL346_17185: superoxide dismutase [K04564; EC 1.15.1.1]
